Organism: Exophiala dermatitidis NIH/UT8656. Proteins placed by automatic annotation (unreviewed entries).

Sub-pathway: all-trans-phytoene from geranylgeranyl diphosphate
Step 1 of 1: 15-cis-phytoene synthase (EC 2.5.1.32); lycopene beta-cyclase (EC 5.5.1.19). Genes: HMPREF1120_02863 (H6BRB7)
  2 (2E,6E,10E)-geranylgeranyl diphosphate = 15-cis-phytoene + 2 diphosphate [RHEA:34475]
  all-trans-lycopene = gamma-carotene [RHEA:32219]
  gamma-carotene = all-trans-beta-carotene [RHEA:32239]

Pathway: phytoene biosynthesis (carotenoid biosynthesis) in Exophiala dermatitidis NIH/UT8656.
